Organism: Arenimonas oryziterrae DSM 21050 = YC6267. Proteins placed by automatic annotation (unreviewed entries).

Sub-pathway: phenylpyruvate from prephenate
Step 1 of 1: prephenate dehydratase (EC 4.2.1.51); chorismate mutase (EC 5.4.99.5). Genes: N789_00165 (A0A091AW09)
  prephenate + H(+) = 3-phenylpyruvate + CO2 + H2O [RHEA:21648]
  chorismate = prephenate [RHEA:13897]

Pathway: L-phenylalanine biosynthesis (amino-acid biosynthesis) in Arenimonas oryziterrae DSM 21050 = YC6267.
